Pyridoxal 5'-phosphate biosynthesis in Lachnellula subtilissima

Class: Cofactor biosynthesis. Proteins placed by automatic annotation (unreviewed entries).

Member: pyridoxal 5'-phosphate synthase (glutamine hydrolyzing) (EC 4.3.3.6). Genes: pyroA (LSUB1_G002243, A0A8H8UBG3)
  aldehydo-D-ribose 5-phosphate + D-glyceraldehyde 3-phosphate + L-glutamine = pyridoxal 5'-phosphate + L-glutamate + phosphate + 3 H2O + H(+) [RHEA:31507]
